DNA replication in Mycobacterium heidelbergense

Class: Genetic information processing. Proteins placed by automatic annotation (unreviewed entries).

Member: ribonucleoside-diphosphate reductase (EC 1.17.4.1). Genes: BST25_13965 (A0A1X0DKE5), BST25_14000 (A0A1X0DKM1)
  a 2'-deoxyribonucleoside 5'-diphosphate + [thioredoxin]-disulfide + H2O = a ribonucleoside 5'-diphosphate + [thioredoxin]-dithiol [RHEA:23252]
